One subsystem of EMBL GEMs Solemya velesiana gill symbiont, a genome-scale metabolic model of Solemya velesiana gill symbiont: 7 reactions and 9 genes.
The model file names no subsystems; reactions are grouped by the subsystem or pathway that their identifiers have in BiGG, VMH, KEGG or MetaCyc, so a group may be only a fragment of its pathway.

1. Alanine racemase, EC 5.1.1.1
   L-Alanine <-> D-Alanine  (cytosol)
   Genes: WP_078483001.1

2. L-alanine transaminase, EC 2.6.1.2
   2-Oxoglutarate + L-Alanine <-> L-Glutamate + Pyruvate  (cytosol)
   Genes: WP_078482272.1 or WP_078484697.1

3. Aspartate transaminase, EC 2.6.1.1
   2-Oxoglutarate + L-Aspartate <-> L-Glutamate + Oxaloacetate  (cytosol)
   Genes: WP_078482631.1 or WP_078485100.1

4. E L-alanine-alpha-keto acid aminotransferase, EC 2.6.1.12
   L-Alanine + Oxaloacetate <-> L-Aspartate + Pyruvate  (cytosol)
   Genes: WP_078485100.1

5. Asparagine synthase (glutamine-hydrolysing), EC 6.3.5.4
   L-Aspartate + ATP + L-Glutamine + H2O -> AMP + L-Asparagine + L-Glutamate + H+ + Diphosphate  (cytosol)
   Genes: WP_078483529.1 or WP_078483777.1

6. L-aspartate oxidase, EC 1.4.3.2
   L-Aspartate + H2O + O2 -> Hydrogen peroxide + Ammonium + Oxaloacetate  (cytosol)
   Genes: WP_078482294.1

7. Aspartate semialdehyde dehydrogenase  irreversible, EC 1.2.1.11
   4-Phospho-L-aspartate + H+ + NADPH -> L-Aspartate 4-semialdehyde + NADP+ + Phosphate  (cytosol)
   Genes: WP_078483252.1

Subsystem: Alanine and Aspartate Metabolism